Organism: Chionis minor. Proteins placed by automatic annotation (unreviewed entries).

Sub-pathway: S-adenosylmethioninamine from S-adenosyl-L-methionine
Step 1 of 1: adenosylmethionine decarboxylase (EC 4.1.1.50). Genes: Amd1 (CHIMIN_R11180, A0A7K7FWL4)
  S-adenosyl-L-methionine + H(+) = S-adenosyl 3-(methylsulfanyl)propylamine + CO2 [RHEA:15981]

Pathway: S-adenosylmethioninamine biosynthesis (amine and polyamine biosynthesis) in Chionis minor.
